MapMan bin: Phytohormone action > signalling peptides > CRP (cysteine-rich-peptide) category > GASA/GAST-peptide activity
Species: Zoysia japonica ssp. nagirizaki
Database: MapMan bin assignment (PLAZA 5.0)
Identifier: 11.10.2.1
Parent bin: Phytohormone action > signalling peptides > CRP (cysteine-rich-peptide) category
Child terms with annotated genes: Phytohormone action > signalling peptides > CRP (cysteine-rich-peptide) category > GASA/GAST-peptide activity > GASA-precursor polypeptide (13)

Phytohormone action > signalling peptides > CRP (cysteine-rich-peptide) category > GASA/GAST-peptide activity > GASA-precursor polypeptide (13):
Zjn_sc00012.1.g10710.1.sm.mk Zjn_sc00046.1.g00270.1.sm.mkhc Zjn_sc00012.1.g04980.1.sm.mk Zjn_sc06406.1.g00010.1.sm.mk Zjn_sc00028.1.g03510.1.am.mk Zjn_sc00064.1.g01250.1.am.mk Zjn_sc00044.1.g00660.1.am.mk Zjn_sc00013.1.g04960.1.am.mk Zjn_sc00039.1.g03310.1.am.mk Zjn_sc00006.1.g01310.1.am.mk Zjn_sc00194.1.g00230.1.am.mkhc Zjn_sc00131.1.g00700.1.am.mk Zjn_sc00093.1.g01010.1.am.mk
